MapMan bin: Protein homeostasis > ubiquitin-proteasome system > membrane-associated protein degradation > ER-associated protein degradation (ERAD) > substrate processing > deubiquinating protease (OTU1)
Species: Sorghum bicolor
Database: MapMan bin assignment (PLAZA 5.0)
Identifier: 19.2.4.2.3.3
Parent bin: Protein homeostasis > ubiquitin-proteasome system > membrane-associated protein degradation > ER-associated protein degradation (ERAD) > substrate processing

Genes assigned to this bin (1):
- LOC8060594 (ubiquitin thioesterase otubain-like)
